L-tryptophan biosynthesis in Bradyrhizobium nanningense

Class: Amino-acid biosynthesis. Proteins placed by automatic annotation (unreviewed entries).

Sub-pathway: L-tryptophan from chorismate
Step 1 of 5: anthranilate synthase (EC 4.1.3.27). Genes: XH99_03645 (A0A4Q0SDD0)
  chorismate + L-glutamine = anthranilate + pyruvate + L-glutamate + H(+) [RHEA:21732]
Step 2 of 5: anthranilate phosphoribosyltransferase (EC 2.4.2.18). Genes: trpD (XH99_18430, A0A4Q0S3I9), trpD (XH99_06920, A0A4V1L373)
  N-(5-phospho-beta-D-ribosyl)anthranilate + diphosphate = 5-phospho-alpha-D-ribose 1-diphosphate + anthranilate [RHEA:11768]
Step 3 of 5: phosphoribosylanthranilate isomerase (EC 5.3.1.24). Genes: trpF (XH99_28320, A0A4Q0RY97)
  N-(5-phospho-beta-D-ribosyl)anthranilate = 1-(2-carboxyphenylamino)-1-deoxy-D-ribulose 5-phosphate [RHEA:21540]
Step 4 of 5: indole-3-glycerol-phosphate synthase (EC 4.1.1.48). Genes: trpC (XH99_18425, A0A4Q0S1U4)
  1-(2-carboxyphenylamino)-1-deoxy-D-ribulose 5-phosphate + H(+) = (1S,2R)-1-C-(indol-3-yl)glycerol 3-phosphate + CO2 + H2O [RHEA:23476]
Step 5 of 5: tryptophan synthase (EC 4.2.1.20). Genes: trpA (XH99_28330, A0A4Q0RXC0), trpB (XH99_28325, A0A4Q0S0P5)
  (1S,2R)-1-C-(indol-3-yl)glycerol 3-phosphate + L-serine = D-glyceraldehyde 3-phosphate + L-tryptophan + H2O [RHEA:10532]
